Organism: Candidatus Pelagisphaera phototrophica, genome GCF_014529625.1 (Verrucomicrobiota); 5 of 5 orthologous groups of one pathway present.

- GcvP1, Glycine cleavage system protein P (pyridoxal-binding), N-terminal domain (COG0403; EC 1.4.4.2): GA004_RS06810 (WP_283396566.1, 970 aa)
  N(6)-[(R)-lipoyl]-L-lysyl-[glycine-cleavage complex H protein] + glycine + H(+) = N(6)-[(R)-S(8)-aminomethyldihydrolipoyl]-L-lysyl-[glycine-cleavage complex H protein] + CO2
- GcvP2, Glycine cleavage system protein P (pyridoxal-binding), C-terminal domain (COG1003; EC 1.4.4.2): GA004_RS06810 (WP_283396566.1, 970 aa)
  N(6)-[(R)-lipoyl]-L-lysyl-[glycine-cleavage complex H protein] + glycine + H(+) = N(6)-[(R)-S(8)-aminomethyldihydrolipoyl]-L-lysyl-[glycine-cleavage complex H protein] + CO2
- GcvT, Glycine cleavage system protein T (aminomethyltransferase) (COG0404; EC 2.1.2.10): GA004_RS12380 (WP_283394180.1, 364 aa)
  N(6)-[(R)-S(8)-aminomethyldihydrolipoyl]-L-lysyl-[protein] + (6S)-5,6,7,8-tetrahydrofolate = N(6)-[(R)-dihydrolipoyl]-L-lysyl-[protein] + (6R)-5,10-methylene-5,6,7,8-tetrahydrofolate + NH4(+)
- GcvH, Glycine cleavage system protein H (lipoate-binding) (COG0509): GA004_RS12375 (WP_283394179.1, 127 aa)
- Lpd, Dihydrolipoyl dehydrogenase (COG1249; EC 1.8.1.4): GA004_RS00965 (WP_283395415.1, 485 aa), GA004_RS12280 (WP_283394160.1, 462 aa), GA004_RS13800 (WP_283394458.1, 464 aa)
  N(6)-[(R)-dihydrolipoyl]-L-lysyl-[protein] + NAD(+) = N(6)-[(R)-lipoyl]-L-lysyl-[protein] + NADH + H(+)

Pathway or system: Glycine cleavage.
